DUMP biosynthesis in Marinilabilia salmonicolor

Class: Pyrimidine metabolism. Proteins placed by automatic annotation (unreviewed entries).

Sub-pathway: dUMP from dCTP (dUTP route)
Step 2 of 2: dUTP diphosphatase (EC 3.6.1.23). Genes: dut (DFO77_11674, A0A2T0XSJ1)
  dUTP + H2O = dUMP + diphosphate + H(+) [RHEA:10248]
